Mismatch repair - Nonlabens ulvanivorans
KEGG pathway nul03430
Organism: Nonlabens ulvanivorans (Prokaryotes > Bacteria > Bacteroidota > Nonlabens)
The steps and any description are KEGG's general ones. This genome's genes are matched to them by orthology.
Only part of this genome's gene assignments is listed here.
Class: Genetic Information Processing > Replication and repair

[Genes]
  ligA (R1T42_06790): NAD-dependent DNA ligase LigA [K01972; EC 6.5.1.2]
  dnaE (R1T42_10715): DNA polymerase III subunit alpha [K02337; EC 2.7.7.7]
  dnaE (R1T42_13510): DNA polymerase III subunit alpha [K02337; EC 2.7.7.7]
  dnaN (R1T42_02850): DNA polymerase III subunit beta [K02338; EC 2.7.7.7]
  holA (R1T42_05850): DNA polymerase III subunit delta [K02340; EC 2.7.7.7]
  R1T42_11955: DNA polymerase III subunit delta' [K02341; EC 2.7.7.7]
  R1T42_02370: exonuclease domain-containing protein [K02342; EC 2.7.7.7]
  R1T42_04240: exonuclease domain-containing protein [K02342; EC 2.7.7.7]
  R1T42_07745: 3'-5' exonuclease [K02342; EC 2.7.7.7]
  dnaX (R1T42_05615): DNA polymerase III subunit gamma\/tau [K02343; EC 2.7.7.7]
  ssb (R1T42_01885): single-strand DNA-binding protein [K03111]
  ssb (R1T42_11150): single-strand DNA-binding protein [K03111]
  mutS (R1T42_10745): DNA mismatch repair protein MutS [K03555]
  mutL (R1T42_06470): DNA mismatch repair protein MutL [K03572]
  R1T42_06195: 3'-5' exonuclease [K03657; EC 5.6.2.4]
  R1T42_03525: DNA mismatch repair protein MutS [K07456]
  recJ (R1T42_12820): single-stranded-DNA-specific exonuclease [K07462; EC 3.1.-.-]
